# Lipid metabolism > lipid degradation > phospholipase activities > phospholipase C activities

Organism: Calamus simplicifolius
Source: MapMan bin assignment (PLAZA 5.0)

Lipid metabolism > lipid degradation > phospholipase activities > phospholipase C activities > phospholipase C (nPLC) (5):
CALSI_Maker00038488, CALSI_Maker00039889, CALSI_Maker00014985, CALSI_Maker00025640, CALSI_Maker00028819

Identifier: 5.7.2.3
Parent bin: Lipid metabolism > lipid degradation > phospholipase activities
Child terms with annotated genes: Lipid metabolism > lipid degradation > phospholipase activities > phospholipase C activities > phospholipase C (nPLC) (5)
